Cationic antimicrobial peptide (CAMP) resistance - Pseudocitrobacter corydidari
KEGG pathway psgc01503
Organism: Pseudocitrobacter corydidari (Prokaryotes > Bacteria > Enterobacteria > Pseudocitrobacter)
The steps and any description are KEGG's general ones. This genome's genes are matched to them by orthology.
Class: Human Diseases > Drug resistance: antimicrobial

[Interactions and regulation (reference wiring, genes placed by orthology)]
C18G peptide activates phoQ.
phoQ activates phoP.
phoP induces expression of pagP, arnB, arnC_1, arnA, arnD, arnT, arnE, arnF and pmrD.
pmrD activates basR.
basR induces expression of arnB, arnC_1, arnA, arnD, arnT, arnE, arnF and eptA.
basS activates basR.
sapA binds sapB.
sapD binds sapB.
sapF binds sapC.
nlpE activates cpxA.
cpxA activates cpxR.
cpxR induces expression of amiA/amiB/amiC_2, ycfS, degP, dsbA, ppiA and marA_1.
marA_1 induces expression of acrA/mdtA_2/mexA, acrB_2/bepG/mexB and tolC.
acrA/mdtA_2/mexA binds acrB_2/bepG/mexB.
The complex of acrA/mdtA_2/mexA + acrB_2/bepG/mexB binds tolC.
lpxA activates KDO2-lipid A.

[Genes]
lpxA (G163CM_27180): Acyl-[acyl-carrier-protein]--UDP-N-acetylglucosamine O-acyltransferase [K00677; EC 2.3.1.129]
amiA (G163CM_01970): N-acetylmuramoyl-L-alanine amidase AmiA [K01448; EC 3.5.1.28]
amiB (G163CM_31260): N-acetylmuramoyl-L-alanine amidase AmiB [K01448; EC 3.5.1.28]
amiC_2 (G163CM_45300): N-acetylmuramoyl-L-alanine amidase AmiC [K01448; EC 3.5.1.28]
acrA (G163CM_23670): Multidrug efflux pump subunit AcrA [K03585]
mdtA_2 (G163CM_25080): Multidrug resistance protein MdtA [K03585]
mexA (G163CM_35060): Multidrug resistance protein MexA [K03585]
dsbA (G163CM_36010): Thiol:disulfide interchange protein DsbA [K03673; EC 1.8.4.15]
eptA (G163CM_20620): Phosphoethanolamine transferase EptA [K03760; EC 2.7.8.43]
ppiA (G163CM_39440): Peptidyl-prolyl cis-trans isomerase A [K03767; EC 5.2.1.8]
degP (G163CM_27360): Periplasmic serine endoprotease DegP [K04771; EC 3.4.21.107]
nlpE (G163CM_27060): copper homeostasis protein (lipoprotein) [K06079]
arnT (G163CM_02810): Undecaprenyl phosphate-alpha-4-amino-4-deoxy-L-arabinose arabinosyl transferase [K07264; EC 2.4.2.43]
phoQ (G163CM_16010): Virulence sensor histidine kinase PhoQ [K07637; EC 2.7.13.3]
cpxA (G163CM_36530): Sensor histidine kinase CpxA [K07640; EC 2.7.13.3]
basS (G163CM_20640): Sensor protein BasS [K07643; EC 2.7.13.3]
phoP (G163CM_16000): two-component system, OmpR family, response regulator PhoP [K07660]
cpxR (G163CM_36540): two-component system, OmpR family, response regulator CpxR [K07662]
basR (G163CM_20630): two-component system, OmpR family, response regulator BasR [K07771]
arnB (G163CM_02770): UDP-4-amino-4-deoxy-L-arabinose--oxoglutarate aminotransferase [K07806; EC 2.6.1.87]
arnA (G163CM_02790): Bifunctional polymyxin resistance protein ArnA [K10011; EC 2.1.2.13, 1.1.1.305]
arnC_1 (G163CM_02780): Undecaprenyl-phosphate 4-deoxy-4-formamido-L-arabinose transferase [K10012; EC 2.4.2.53]
tolC (G163CM_42720): Outer membrane protein TolC [K12340]
arnE (G163CM_02820): putative 4-amino-4-deoxy-L-arabinose-phosphoundecaprenol flippase subunit ArnE [K12962]
arnF (G163CM_02830): undecaprenyl phosphate-alpha-L-ara4N flippase subunit ArnF [K12963]
pagP (G163CM_22170): Lipid A palmitoyltransferase PagP [K12973; EC 2.3.1.251]
eptB (G163CM_37920): Kdo(2)-lipid A phosphoethanolamine 7''-transferase [K12975; EC 2.7.8.42]
arnD (G163CM_02800): undecaprenyl phosphate-alpha-L-ara4FN deformylase [K13014; EC 3.5.1.-]
marA_1 (G163CM_12590): AraC family transcriptional regulator, mar-sox-rob regulon activator [K13632]
acrB_2 (G163CM_23680): Multidrug efflux pump subunit AcrB [K18138]
bepG (G163CM_25070): Efflux pump membrane transporter BepG [K18138]
mexB (G163CM_35070): Multidrug resistance protein MexB [K18138]
sapA (G163CM_14460): Peptide transport periplasmic protein SapA [K19226]
sapB (G163CM_14470): Putrescine export system permease protein SapB [K19227]
sapC (G163CM_14480): Putrescine export system permease protein SapC [K19228]
sapD (G163CM_14490): Peptide transport system ATP-binding protein SapD [K19229]
sapF (G163CM_14500): Peptide transport system ATP-binding protein SapF [K19230]
ycfS (G163CM_10300): L,D-transpeptidase [K19236]
pmrD (G163CM_02760): signal transduction protein PmrD [K19238]
